One subsystem of EMBL GEMs Provencibacterium massiliense Marseille P2780, a genome-scale metabolic model of Provencibacterium massiliense Marseille P2780: 3 reactions and 2 genes.
The model file names no subsystems; reactions are grouped by the subsystem or pathway that their identifiers have in BiGG, VMH, KEGG or MetaCyc, so a group may be only a fragment of its pathway.

reaction | equation | compartment | EC | gene rule | PMID
Butyrate kinase | ATP + Butyrate (n-C4:0) -> ADP + Butanoyl phosphate | cytosol | 2.7.2.7 | WP_079697826.1 | -
Phosphate butyryltransferase | Butanoyl-CoA + Phosphate <-> CoA + Butanoyl phosphate | cytosol | 2.3.1.19 | WP_079697827.1 | -
HCO3 equilibration reaction | CO2 + H2O <-> H+ + Bicarbonate | cytosol | 4.2.1.1 | none (spontaneous) | -

Genes: WP_079697826.1, WP_079697827.1

Subsystem: Butanoate metabolism